Biotin metabolism - Parachlamydia acanthamoebae
KEGG pathway puv00780
Organism: Parachlamydia acanthamoebae (Prokaryotes > Bacteria > Chlamydiota > Parachlamydia)
The steps and any description are KEGG's general ones. This genome's genes are matched to them by orthology.
Class: Metabolism > Metabolism of cofactors and vitamins

[Biotin biosynthesis, pimeloyl-ACP/CoA => biotin (module M00123, complete in this genome)]
Step 1: Pimeloyl-[acyl-carrier protein] => 8-Amino-7-oxononanoate. Pimeloyl-[acyl-carrier protein] + L-Alanine <=> 8-Amino-7-oxononanoate + Acyl-carrier protein + CO2 (R10124, EC 2.3.1.47). Catalysed by 8-amino-7-oxononanoate synthase: PUV_13510.
Step 2: New starting compound: Pimeloyl-CoA => 8-Amino-7-oxononanoate. Pimeloyl-CoA + L-Alanine <=> 8-Amino-7-oxononanoate + CoA + CO2 (R03210, EC 2.3.1.47). Catalysed by 8-amino-7-oxononanoate synthase: PUV_13510.
Step 3: 8-Amino-7-oxononanoate => 7,8-Diaminononanoate. S-Adenosyl-L-methionine + 8-Amino-7-oxononanoate <=> S-Adenosyl-4-methylthio-2-oxobutanoate + 7,8-Diaminononanoate (R03231, EC 2.6.1.62). Catalysed by adenosylmethionine---8-amino-7-oxononanoate aminotransferase: bioA (PUV_13560).
Step 4: 7,8-Diaminononanoate => Dethiobiotin. ATP + 7,8-Diaminononanoate + CO2 <=> ADP + Orthophosphate + Dethiobiotin (R03182, EC 6.3.3.3). Catalysed by dethiobiotin synthetase: bioD (PUV_13550).
Step 5: Dethiobiotin => Biotin. Dethiobiotin + Sulfur donor + 2 S-Adenosyl-L-methionine + 2 e- + 2 H+ <=> Biotin + 2 L-Methionine + 2 5'-Deoxyadenosine (R01078, EC 2.8.1.6). Catalysed by biotin synthase: biO2 (PUV_15830).

[Pimeloyl-ACP biosynthesis, BioC-BioH pathway, malonyl-ACP => pimeloyl-ACP (module M00572, partly present)]
Step 1: Malonyl-[acyl-carrier protein] => Malonyl-[acp] methyl ester. S-Adenosyl-L-methionine + Malonyl-[acyl-carrier protein] <=> S-Adenosyl-L-homocysteine + Malonyl-[acp] methyl ester (R09543, EC 2.1.1.197). Catalysed by malonyl-CoA O-methyltransferase: PUV_13520.
Step 2: Malonyl-[acp] methyl ester => 3-Ketoglutaryl-[acp] methyl ester. Malonyl-[acp] methyl ester + Malonyl-[acyl-carrier protein] <=> 3-Ketoglutaryl-[acp] methyl ester + CO2 + Acyl-carrier protein (R10115, EC 2.3.1.179). Catalysed by 3-oxoacyl-[acyl-carrier-protein] synthase II: KAS12 (PUV_13490).
Step 3: 3-Ketoglutaryl-[acp] methyl ester => 3-Hydroxyglutaryl-[acp] methyl ester. 3-Ketoglutaryl-[acp] methyl ester + NADPH + H+ <=> 3-Hydroxyglutaryl-[acp] methyl ester + NADP+ (R10116, EC 1.1.1.100). Catalysed by 3-oxoacyl-[acyl-carrier protein] reductase: fabG (PUV_09870), PUV_07740.
Step 4: 3-Hydroxyglutaryl-[acp] methyl ester => Enoylglutaryl-[acp] methyl ester. 3-Hydroxyglutaryl-[acp] methyl ester <=> Enoylglutaryl-[acp] methyl ester + H2O (R10117, EC 4.2.1.59). Catalysed by 3-hydroxyacyl-[acyl-carrier-protein] dehydratase: fabZ (PUV_23070).
Step 5: Enoylglutaryl-[acp] methyl ester => Glutaryl-[acp] methyl ester. Enoylglutaryl-[acp] methyl ester + NADPH + H+ <=> Glutaryl-[acp] methyl ester + NADP+ (R10118, EC 1.3.1.10). Catalysed by enoyl-[acyl-carrier protein] reductase I: PUV_20570.
Step 6: Glutaryl-[acp] methyl ester => 3-Ketopimeloyl-[acp] methyl ester. Glutaryl-[acp] methyl ester + Malonyl-[acyl-carrier protein] <=> 3-Ketopimeloyl-[acp] methyl ester + CO2 + Acyl-carrier protein (R10119, EC 2.3.1.179). Catalysed by 3-oxoacyl-[acyl-carrier-protein] synthase II: KAS12.
Step 7: 3-Ketopimeloyl-[acp] methyl ester => 3-Hydroxypimeloyl-[acp] methyl ester. 3-Ketopimeloyl-[acp] methyl ester + NADPH + H+ <=> 3-Hydroxypimeloyl-[acp] methyl ester + NADP+ (R10120, EC 1.1.1.100). Catalysed by 3-oxoacyl-[acyl-carrier protein] reductase: fabG, PUV_07740.
Step 8: 3-Hydroxypimeloyl-[acp] methyl ester => Enoylpimeloyl-[acp] methyl ester. 3-Hydroxypimeloyl-[acp] methyl ester <=> Enoylpimeloyl-[acp] methyl ester + H2O (R10121, EC 4.2.1.59). Catalysed by 3-hydroxyacyl-[acyl-carrier-protein] dehydratase: fabZ.
Step 9: Enoylpimeloyl-[acp] methyl ester => Pimeloyl-[acyl-carrier protein] methyl ester. Enoylpimeloyl-[acp] methyl ester + NADPH + H+ <=> Pimeloyl-[acyl-carrier protein] methyl ester + NADP+ (R10122, EC 1.3.1.10). Catalysed by enoyl-[acyl-carrier protein] reductase I: PUV_20570.
Step 10: Pimeloyl-[acyl-carrier protein] methyl ester => Pimeloyl-[acyl-carrier protein]. Reaction R09725. No gene is listed for this step.

[Further reactions]
8-Amino-7-(carboxyamino)nonanoate => Dethiobiotin. 8-Amino-7-(carboxyamino)nonanoate + ATP <=> Dethiobiotin + ADP + Orthophosphate (R12934, EC 6.3.3.3). Catalysed by dethiobiotin synthetase: bioD.
Biotin => Biotinyl-5'-AMP. ATP + Biotin <=> Diphosphate + Biotinyl-5'-AMP (R01074, EC 6.3.4.15). Catalysed by BirA family transcriptional regulator, biotin operon repressor / biotin---[acetyl-CoA-carboxylase] ligase: birA (PUV_06570).
Biotinyl-5'-AMP => Holo-[carboxylase]. Biotinyl-5'-AMP + Apo-[carboxylase] <=> AMP + Holo-[carboxylase] (R05145, EC 6.3.4.15). Catalysed by BirA family transcriptional regulator, biotin operon repressor / biotin---[acetyl-CoA-carboxylase] ligase: birA.

[Modules complete in this genome]
Biotin biosynthesis, pimeloyl-ACP/CoA => biotin (M00123)
